# Amino acid metabolism > degradation > arginine

Organism: Vanilla planifolia
Source: MapMan bin assignment (PLAZA 5.0)

Amino acid metabolism > degradation > arginine > arginase (1):
HPP92_007375

Amino acid metabolism > degradation > arginine > urease (1):
HPP92_006206

Amino acid metabolism > degradation > arginine > urease accessory protein activities (4):
- HPP92_011012
- HPP92_011011
- HPP92_010050
- HPP92_011765

Identifier: 4.2.1
Parent bin: Amino acid metabolism > degradation
Child terms with annotated genes: Amino acid metabolism > degradation > arginine > arginase (1); Amino acid metabolism > degradation > arginine > urease (1); Amino acid metabolism > degradation > arginine > urease accessory protein activities (4)
